# Citrate cycle (TCA cycle) - Acropora digitifera (stony coral)
KEGG pathway adf00020
Organism: Acropora digitifera (stony coral) (Eukaryotes > Animals > other Eumetazoa > Cnidarians)
Projected from a reference pathway through KEGG orthologs, so not all of it need apply to this organism.
Class: Metabolism > Carbohydrate metabolism

The citrate cycle (TCA cycle, Krebs cycle) is an important aerobic pathway for the final steps of the oxidation of carbohydrates and fatty acids. The cycle starts with acetyl-CoA, the activated form of acetate, derived from glycolysis and pyruvate oxidation for carbohydrates and from beta oxidation of fatty acids. The two-carbon acetyl group in acetyl-CoA is transferred to the four-carbon compound of oxaloacetate to form the six-carbon compound of citrate. In a series of reactions two carbons in citrate are oxidized to CO2 and the reaction pathway supplies NADH for use in the oxidative phosphorylation and other metabolic processes. The pathway also supplies important precursor metabolites including 2-oxoglutarate. At the end of the cycle the remaining four-carbon part is transformed back to oxaloacetate. According to the genome sequence data, many organisms seem to lack genes for the full cycle, but contain genes for specific segments.

Citrate cycle (TCA cycle, Krebs cycle) (module M00009, complete in this genome)
1) Acetyl-CoA + Oxaloacetate <=> Citrate. Citrate + CoA <=> Acetyl-CoA + H2O + Oxaloacetate (R00351, EC 2.3.3.1). Catalysed by citrate synthase: 107335964.
2) Citrate <=> Isocitrate. Citrate <=> cis-Aconitate + H2O (R01325, EC 4.2.1.3). Catalysed by aconitate hydratase: 107329495, 107339851. Then: Isocitrate <=> cis-Aconitate + H2O (R01900, EC 4.2.1.3). Catalysed by aconitate hydratase: 107329495, 107339851. Alternatively: Citrate <=> Isocitrate (R01324, EC 4.2.1.3). Catalysed by aconitate hydratase: 107329495, 107339851.
3) Isocitrate => 2-Oxoglutarate. Isocitrate + NADP+ <=> Oxalosuccinate + NADPH + H+ (R01899, EC 1.1.1.42). Catalysed by isocitrate dehydrogenase: 107342799, 107351780. Then: Oxalosuccinate <=> 2-Oxoglutarate + CO2 (R00268, EC 1.1.1.42). Catalysed by isocitrate dehydrogenase: 107342799, 107351780. Alternatively: Isocitrate + NADP+ <=> 2-Oxoglutarate + CO2 + NADPH + H+ (R00267, EC 1.1.1.42). Catalysed by isocitrate dehydrogenase: 107342799, 107351780. Alternatively: Isocitrate + NAD+ <=> 2-Oxoglutarate + CO2 + NADH + H+ (R00709, EC 1.1.1.41). Catalysed by isocitrate dehydrogenase (NAD+): 107345159, 107347830, 107351813.
4) 2-Oxoglutarate + Enzyme N6-(lipoyl)lysine => [Dihydrolipoyllysine-residue succinyltransferase] S-succinyldihydrolipoyllysine. 2-Oxoglutarate + Thiamin diphosphate <=> 3-Carboxy-1-hydroxypropyl-ThPP + CO2 (R00621, EC 1.2.4.2). Catalysed by 2-oxoglutarate dehydrogenase E1 component: 107328249, 107355973. Then: 3-Carboxy-1-hydroxypropyl-ThPP + Enzyme N6-(lipoyl)lysine <=> [Dihydrolipoyllysine-residue succinyltransferase] S-succinyldihydrolipoyllysine + Thiamin diphosphate (R03316, EC 1.2.4.2). Catalysed by 2-oxoglutarate dehydrogenase E1 component: 107328249, 107355973. Alternatively: 2-Oxoglutarate + Enzyme N6-(lipoyl)lysine <=> [Dihydrolipoyllysine-residue succinyltransferase] S-succinyldihydrolipoyllysine + CO2 (R01700, EC 1.2.4.2). Catalysed by 2-oxoglutarate dehydrogenase E1 component: 107328249, 107355973.
5) [Dihydrolipoyllysine-residue succinyltransferase] S-succinyldihydrolipoyllysine <=> Succinyl-CoA + Enzyme N6-(dihydrolipoyl)lysine. Succinyl-CoA + Enzyme N6-(dihydrolipoyl)lysine <=> CoA + [Dihydrolipoyllysine-residue succinyltransferase] S-succinyldihydrolipoyllysine (R02570, EC 2.3.1.61). Catalysed by 2-oxoglutarate dehydrogenase E2 component (dihydrolipoamide succinyltransferase): 107349215.
6) Enzyme N6-(dihydrolipoyl)lysine <=> Enzyme N6-(lipoyl)lysine. Enzyme N6-(dihydrolipoyl)lysine + NAD+ <=> Enzyme N6-(lipoyl)lysine + NADH + H+ (R07618, EC 1.8.1.4). Catalysed by dihydrolipoyl dehydrogenase: 107346099.
7) Succinyl-CoA <=> Succinate. GTP + Succinate + CoA <=> GDP + Orthophosphate + Succinyl-CoA (R00432, EC 6.2.1.4). Catalysed by succinyl-CoA synthetase alpha subunit: 107333038, 107357955; succinyl-CoA synthetase beta subunit: 107328402, 107340263, 107350260. Alternatively: ITP + Succinate + CoA <=> IDP + Orthophosphate + Succinyl-CoA (R00727, EC 6.2.1.4). Catalysed by succinyl-CoA synthetase alpha subunit: 107333038, 107357955; succinyl-CoA synthetase beta subunit: 107328402, 107340263, 107350260.
8) Succinate <=> Fumarate. Quinone + Succinate <=> Hydroquinone + Fumarate (R02164, EC 1.3.5.1). Catalysed by succinate dehydrogenase (ubiquinone) flavoprotein subunit: 107331467, 107348916; succinate dehydrogenase (ubiquinone) iron-sulfur subunit: 107333862; succinate dehydrogenase (ubiquinone) cytochrome b560 subunit: 107335287; succinate dehydrogenase (ubiquinone) membrane anchor subunit: 107335288.
9) Fumarate <=> (S)-Malate. (S)-Malate <=> Fumarate + H2O (R01082, EC 4.2.1.2). Catalysed by fumarate hydratase, class II: 107337645.
10) (S)-Malate <=> Oxaloacetate. (S)-Malate + NAD+ <=> Oxaloacetate + NADH + H+ (R00342, EC 1.1.1.37). Catalysed by malate dehydrogenase: 107337641; malate dehydrogenase: 107341339.

Pyruvate oxidation, pyruvate => acetyl-CoA (module M00307, complete in this genome)
1) Pyruvate + Thiamin diphosphate => 2-(alpha-Hydroxyethyl)thiamine diphosphate. Pyruvate + Thiamin diphosphate <=> 2-(alpha-Hydroxyethyl)thiamine diphosphate + CO2 (R00014, EC 1.2.4.1). Catalysed by pyruvate dehydrogenase E1 component subunit alpha: 107330258, 107350497; pyruvate dehydrogenase E1 component subunit beta: 107355899.
2) 2-(alpha-Hydroxyethyl)thiamine diphosphate + Enzyme N6-(lipoyl)lysine <=> [Dihydrolipoyllysine-residue acetyltransferase] S-acetyldihydrolipoyllysine + Thiamin diphosphate (R03270, EC 1.2.4.1). Catalysed by pyruvate dehydrogenase E1 component subunit alpha: 107330258, 107350497; pyruvate dehydrogenase E1 component subunit beta: 107355899.
3) [Dihydrolipoyllysine-residue acetyltransferase] S-acetyldihydrolipoyllysine <=> Acetyl-CoA + Enzyme N6-(dihydrolipoyl)lysine. Acetyl-CoA + Enzyme N6-(dihydrolipoyl)lysine <=> CoA + [Dihydrolipoyllysine-residue acetyltransferase] S-acetyldihydrolipoyllysine (R02569, EC 2.3.1.12). Catalysed by pyruvate dehydrogenase E2 component (dihydrolipoyllysine-residue acetyltransferase): 107341758.
* Alternative to steps 1-3: Pyruvate => Acetyl-CoA. Pyruvate + CoA + NAD+ <=> Acetyl-CoA + CO2 + NADH + H+ (R00209, EC 1.2.1.104). Catalysed by pyruvate dehydrogenase E1 component subunit alpha: 107330258, 107350497; pyruvate dehydrogenase E1 component subunit beta: 107355899; dihydrolipoyl dehydrogenase: 107346099; pyruvate dehydrogenase E2 component (dihydrolipoyllysine-residue acetyltransferase): 107341758.
4) Enzyme N6-(dihydrolipoyl)lysine <=> Enzyme N6-(lipoyl)lysine. Reaction R07618 (107346099), as in step 6 of module M00009.

Further reactions
* Acetyl-CoA + Oxaloacetate <=> Citrate. ATP + Citrate + CoA <=> ADP + Orthophosphate + Acetyl-CoA + Oxaloacetate (R00352, EC 2.3.3.8). Catalysed by ATP citrate (pro-S)-lyase: 107347837, 107353141.
* Oxaloacetate => Phosphoenolpyruvate. GTP + Oxaloacetate <=> GDP + Phosphoenolpyruvate + CO2 (R00431, EC 4.1.1.32). Catalysed by phosphoenolpyruvate carboxykinase (GTP): 107357746.
* Oxaloacetate => Phosphoenolpyruvate. ITP + Oxaloacetate <=> IDP + Phosphoenolpyruvate + CO2 (R00726, EC 4.1.1.32). Catalysed by phosphoenolpyruvate carboxykinase (GTP): 107357746.
* Pyruvate => Oxaloacetate. ATP + Pyruvate + HCO3- <=> ADP + Orthophosphate + Oxaloacetate (R00344, EC 6.4.1.1). Catalysed by pyruvate carboxylase: 107338112.

Other genes on the map
* 107342252: pyruvate dehydrogenase protein X component-like [K13997]

Compounds on the reference map, across all species
Pyruvate; Acetyl-CoA; 2-Oxoglutarate; Oxaloacetate; Succinate; Thiamin diphosphate; Phosphoenolpyruvate; Succinyl-CoA; Fumarate; (S)-Malate; Citrate; Isocitrate; cis-Aconitate; 2-(alpha-Hydroxyethyl)thiamine diphosphate; Oxalosuccinate; 3-Carboxy-1-hydroxypropyl-ThPP; Enzyme N6-(lipoyl)lysine; Enzyme N6-(dihydrolipoyl)lysine; [Dihydrolipoyllysine-residue succinyltransferase] S-succinyldihydrolipoyllysine; [Dihydrolipoyllysine-residue acetyltransferase] S-acetyldihydrolipoyllysine

Modules complete in this genome
* Citrate cycle, first carbon oxidation, oxaloacetate => 2-oxoglutarate (M00010)
* Citrate cycle, second carbon oxidation, 2-oxoglutarate => oxaloacetate (M00011)
* Gluconeogenesis, oxaloacetate => fructose-6P (M00003)
* Citrate cycle (TCA cycle, Krebs cycle) (M00009)
* Pyruvate oxidation, pyruvate => acetyl-CoA (M00307)

Related pathways
* Glycolysis / Gluconeogenesis; Ascorbate and aldarate metabolism; Fatty acid biosynthesis; Fatty acid elongation; Fatty acid degradation; Oxidative phosphorylation; Arginine biosynthesis; Alanine, aspartate and glutamate metabolism; Valine, leucine and isoleucine degradation; Tyrosine metabolism; D-Amino acid metabolism; Glyoxylate and dicarboxylate metabolism
